7,8-dihydroneopterin triphosphate biosynthesis in Legionella septentrionalis

Class: Cofactor biosynthesis. Proteins placed by automatic annotation (unreviewed entries).

Sub-pathway: 7,8-dihydroneopterin triphosphate from GTP
Step 1 of 1: GTP cyclohydrolase I (EC 3.5.4.16). Genes: folE (EKM59_02415, A0A433JL88)
  GTP + H2O = 7,8-dihydroneopterin 3'-triphosphate + formate + H(+) [RHEA:17473]
